Thiamine metabolism - Rickettsia slovaca D-CWPP
KEGG pathway rsw00730
Organism: Rickettsia slovaca D-CWPP (Prokaryotes > Bacteria > Alphaproteobacteria > Rickettsia)
Derived from the reference map by orthology, which does not show that the pathway is active here.
Class: Metabolism > Metabolism of cofactors and vitamins

## Reactions
- Thiamin diphosphate => Thiamin triphosphate. Thiamin diphosphate + ADP <=> Thiamin triphosphate + AMP (R11319, EC 2.7.4.3). Catalysed by adenylate kinase: adk (MC3_05500).
- [Enzyme]-cysteine + L-Cysteine => [Enzyme]-S-sulfanylcysteine. [Enzyme]-cysteine + L-Cysteine <=> [Enzyme]-S-sulfanylcysteine + L-Alanine (R07460, EC 2.8.1.7). Catalysed by cysteine desulfurase: MC3_04080, MC3_04085.
